AGORA2 Sphingosinicella microcystinivorans B9: Glutamate metabolism
Organism: Sphingosinicella microcystinivorans B9
10 reactions and 12 genes.

- 1-Pyrroline-5-carboxylate + 2 H2O + NAD+ => L-glutamate + H+ + NADH in the cytosol. 1-pyrroline-5-carboxylate dehydrogenase (EC 1.5.1.12), encoded by Sphingosinicella_microcystinivorans_B9__.RAST.CDS.2421. MetaNetX MNXR69619.
- 4-Aminobutanoate + 2-Oxoglutarate <=> L-glutamate + Succinic semialdehyde in the cytosol. 4-aminobutyrate transaminase (EC 2.6.1.19), encoded by Sphingosinicella_microcystinivorans_B9__.RAST.CDS.3361 or Sphingosinicella_microcystinivorans_B9__.RAST.CDS.3296. MetaNetX MNXR30569.
- 2-Oxoglutarate + L-alanine <=> L-glutamate + Pyruvate in the cytosol. L-Alanine Transaminase (EC 2.6.1.2), no gene assigned. Rhea 19456; KEGG R00258; MetaNetX MNXR95698.
- ATP + L-glutamate + Ammonium => ADP + L-glutamine + H+ + phosphate in the cytosol. Glutamine Synthetase (EC 6.3.1.2), encoded by Sphingosinicella_microcystinivorans_B9__.RAST.CDS.590 or Sphingosinicella_microcystinivorans_B9__.RAST.CDS.2402. Rhea 16172; KEGG R00253; MetaNetX MNXR100024.
- L-glutamine + H2O => L-glutamate + Ammonium in the cytosol. glutaminase (EC 1.4.1.13, 1.4.7.1, 3.5.1.2, 3.5.1.38, 4.3.3.6, 6.3.4.2, 6.3.5.2, 6.3.5.4, 6.3.5.5), encoded by Sphingosinicella_microcystinivorans_B9__.RAST.CDS.3507. Rhea 15892; KEGG R00256; MetaNetX MNXR100030.
- L-glutamate + H2O + NAD+ => 2-Oxoglutarate + H+ + NADH + Ammonium in the cytosol. glutamate dehydrogenase (NAD) (EC 1.4.1.4), encoded by Sphingosinicella_microcystinivorans_B9__.RAST.CDS.157. MetaNetX MNXR82979.
- 2-Oxoglutarate + D-alanine <=> D-Glutamate + Pyruvate in the cytosol. D-alanine transaminase (EC 2.6.1.21), encoded by Sphingosinicella_microcystinivorans_B9__.RAST.CDS.1972. MetaNetX MNXR629.
- D-Glutamate <=> L-glutamate in the cytosol. glutamate racemase (EC 5.1.1.3), encoded by Sphingosinicella_microcystinivorans_B9__.RAST.CDS.2278. MetaNetX MNXR31606.
- 2 L-glutamate + NADP+ <=> 2-Oxoglutarate + L-glutamine + H+ + NADPH in the cytosol. L-Glutamate:NADP+ oxidoreductase (transaminating) (EC 1.4.1.13), encoded by (Sphingosinicella_microcystinivorans_B9__.RAST.CDS.154 or Sphingosinicella_microcystinivorans_B9__.RAST.CDS.181) and Sphingosinicella_microcystinivorans_B9__.RAST.CDS.152. MetaNetX MNXR31609.
- L-Glutamate 5-semialdehyde + H2O + NAD+ => L-glutamate + 2 H+ + NADH in the cytosol. 1-pyrroline-5-carboxylate dehydrogenase (EC 1.5.1.12), encoded by Sphingosinicella_microcystinivorans_B9__.RAST.CDS.2421. MetaNetX MNXR32297.

Genes: Sphingosinicella_microcystinivorans_B9__.RAST.CDS.3361, Sphingosinicella_microcystinivorans_B9__.RAST.CDS.3296, Sphingosinicella_microcystinivorans_B9__.RAST.CDS.1972, Sphingosinicella_microcystinivorans_B9__.RAST.CDS.590, Sphingosinicella_microcystinivorans_B9__.RAST.CDS.2402, Sphingosinicella_microcystinivorans_B9__.RAST.CDS.157, Sphingosinicella_microcystinivorans_B9__.RAST.CDS.3507, Sphingosinicella_microcystinivorans_B9__.RAST.CDS.154, Sphingosinicella_microcystinivorans_B9__.RAST.CDS.181, Sphingosinicella_microcystinivorans_B9__.RAST.CDS.152, Sphingosinicella_microcystinivorans_B9__.RAST.CDS.2278, Sphingosinicella_microcystinivorans_B9__.RAST.CDS.2421